MapMan bin: Amino acid metabolism > shikimate group amino acid biosynthesis > tryptophan biosynthesis > tryptophan synthase heterodimer
Species: Solanum tuberosum
Database: MapMan bin assignment (Mercator4 v7, UniTato)
Identifier: 4.5.3.5
Parent bin: Amino acid metabolism > shikimate group amino acid biosynthesis > tryptophan biosynthesis
Child terms with annotated genes: Amino acid metabolism > shikimate group amino acid biosynthesis > tryptophan biosynthesis > tryptophan synthase heterodimer > subunit alpha (1); 4 > 5 > 3 > 5 > 2 (2)

Amino acid metabolism > shikimate group amino acid biosynthesis > tryptophan biosynthesis > tryptophan synthase heterodimer > subunit alpha (1):
- Soltu.DM.01G038030

4 > 5 > 3 > 5 > 2 (2):
- Soltu.DM.07G025820
- Soltu.DM.10G001550
